Oxidoreductases: acting on superoxide as acceptor (EC 1.15) in the metabolic network rhea_MYCTU of Mycobacterium tuberculosis (strain ATCC 25618 / H37Rv)

- superoxide dismutase: 2 superoxide + 2 H(+) <=> H2O2 + O2 [generic compartment 1]. Genes: sodC or sodA. EC 1.15.1.1
